A KEGG organism pathway
Organism: Embiotoca jacksoni (black perch) (Eukaryotes > Animals > Fishes > other Teleostei)
Derived from the reference map by orthology, which does not show that the pathway is active here.

Genes:
* 138204098: dynactin 1 [K04648]
* dctn1b (138205082): dynactin 1 [K04648]
* actb2 (138198276): actin beta/gamma 1 [K05692]
* 138208273: actin beta/gamma 1 [K05692]
* actb1 (138208716): actin beta/gamma 1 [K05692]
* myl1 (138201247): myosin light chain 1 [K05738]
* 138192102: troponin C, slow skeletal and cardiac muscles [K05865]
* tnnc1a (138193522): troponin C, slow skeletal and cardiac muscles [K05865]
* 138201258: tubulin alpha chain-like [K07374]
* 138207054: tubulin alpha-1A chain-like [K07374]
* 138208914: tubulin alpha chain-like [K07374]
* 138212163: tubulin alpha chain-like [K07374]
* 138214472: tubulin beta chain-like [K07375]
* myo3b (138201600): (RefSeq) myosin-IIIb [K08834; EC 2.7.11.1]
* myo3a (138204450): (RefSeq) myosin-IIIa isoform X1 [K08834; EC 2.7.11.1]
* myl2a (138203502): myosin regulatory light chain 2 [K10351]
* myl2b (138208283): myosin regulatory light chain 2 [K10351]
* myh11a (138208245): myosin-11a isoform X1 [K10352]
* 138209679: myosin-10 isoform X1 [K10352]
* myo1ha (138191729): myosin I [K10356]
* myo1ca (138196558): myosin I [K10356]
* 138196995: myosin I [K10356]
* myo1f (138200495): myosin I [K10356]
* myo1b (138201336): myosin I [K10356]
* myo1d (138204694): myosin I [K10356]
* myo1hb (138212464): myosin I [K10356]
* myo1ea (138213203): myosin I [K10356]
* myo1g (138214912): myosin I [K10356]
* myo1eb (138214942): myosin I [K10356]
* 138198666: myosin V [K10357]
* myo5c (138206457): myosin V [K10357]
* 138206488: myosin V [K10357]
* myo5b (138209271): myosin V [K10357]
* myo5aa (138212809): myosin V [K10357]
* myo6b (138199986): myosin VI [K10358]
* 138215388: myosin VI [K10358]
* myo7ab (138196122): myosin VIIa [K10359]
* myo7aa (138197463): myosin VIIa [K10359]
* myo9bl (138198836): myosin IX [K10360]
* myo9aa (138208047): myosin IX [K10360]
* myo15aa (138198315): myosin XV [K10361]
* 138208624: myosin XV [K10361]
* myo15b (138209771): myosin XV [K10361]
* capza1b (138193471): F-actin-capping protein subunit alpha [K10364]
* capza1a (138197440): F-actin-capping protein subunit alpha [K10364]
* 138206158: F-actin-capping protein subunit alpha [K10364]
* capzb (138200572): F-actin-capping protein subunit beta [K10365]
* tnnt1 (138198423): troponin T, slow skeletal muscle [K10372]
* 138202035: troponin T, slow skeletal muscle [K10372]
* tpm1 (138205734): tropomyosin 1 [K10373]
* 138212852: tropomyosin 1 [K10373]
* tpm2 (138210046): tropomyosin 2 [K10374]
* tpm4a (138198783): tropomyosin 4 [K10375]
* 138203157: tropomyosin 4 [K10375]
* tubg1 (138197788): tubulin gamma [K10389]
* tubd1 (138197097): tubulin delta [K10390]
* tube1 (138205594): tubulin epsilon [K10391]
* kif1b (138192975): kinesin family member 1 [K10392]
* kif1aa (138199021): kinesin family member 1 [K10392]
* kif1ab (138202942): kinesin family member 1 [K10392]
* 138214200: kinesin family member 1 [K10392]
* kif2a (138215814): kinesin-like protein KIF2A isoform X1 [K10393]
* kif3a (138211072): kinesin family member 3A [K10394]
* kif4 (138195966): kinesin family member 4 [K10395]
* 138192973: kinesin heavy chain-like [K10396; EC 5.6.1.3]
* kif5ab (138196648): (RefSeq) kinesin heavy chain [K10396; EC 5.6.1.3]
* 138199218: kinesin-1 heavy chain-like [K10396; EC 5.6.1.3]
* 138201194: kinesin heavy chain-like [K10396; EC 5.6.1.3]
* 138207064: kinesin heavy chain-like [K10396; EC 5.6.1.3]
* 138214102: kinesin-1 heavy chain [K10396; EC 5.6.1.3]
* kif9 (138204406): kinesin family member 6/9 [K10397]
* kif6 (138205160): kinesin family member 6/9 [K10397]
* kif11 (138215162): kinesin family member 11 [K10398]
* kif15 (138199926): kinesin family member 15 [K10400]
* kif18a (138213165): kinesin family member 18A [K10401]
* kif20a (138196460): kinesin family member 20 [K10402]
* 138199162: kinesin family member 20 [K10402]
* 138204564: kinesin family member 20 [K10402]
* kif20ba (138215204): kinesin family member 20 [K10402]
* kif22 (138201990): kinesin family member 22 [K10403]
* kif26ab (138199896): kinesin family member 26 [K10404]
* kif26bb (138203653): kinesin family member 26 [K10404]
* 138212198: kinesin family member 26 [K10404]
* kif26ba (138213186): kinesin family member 26 [K10404]
* kifc1 (138214536): (RefSeq) kinesin-like protein KIFC1 [K10405; EC 5.6.1.4]
* 138194298: kinesin-like protein KIFC3 [K10406]
* 138205901: uncharacterized protein [K10406]
* 138195555: kinesin light chain [K10407]
* klc1a (138205124): kinesin light chain [K10407]
* klc3 (138205240): kinesin light chain [K10407]
* klc2 (138212021): kinesin light chain [K10407]
* dnah12 (138193053): dynein axonemal heavy chain [K10408]
* 138194339: dynein axonemal heavy chain [K10408]
* dnah5 (138194464): dynein axonemal heavy chain [K10408]
* dnah1 (138197767): dynein axonemal heavy chain [K10408]
* dnah7 (138201375): dynein axonemal heavy chain [K10408]
* dnah9 (138202321): dynein axonemal heavy chain [K10408]
* dnah9l (138202802): dynein axonemal heavy chain [K10408]
* 138203251: dynein axonemal heavy chain [K10408]
* dnah2 (138204093): dynein axonemal heavy chain [K10408]
* dnah6 (138208179): dynein axonemal heavy chain [K10408]
* dnah3 (138214724): dynein axonemal heavy chain [K10408]
* dnah5l (138215402): dynein axonemal heavy chain [K10408]
* dnah10 (138215745): dynein axonemal heavy chain [K10408]
* dnai1.2 (138203521): dynein axonemal intermediate chain 1 [K10409]
* dnal1 (138205143): dynein axonemal light chain 1 [K10411]
* 138209470: dynein axonemal light chain 4 [K10412]
* dync1h1 (138200051): dynein cytoplasmic 1 heavy chain [K10413]
* dync2h1 (138197235): dynein cytoplasmic 2 heavy chain [K10414]
* dync1i2a (138200861): dynein cytoplasmic 1 intermediate chain [K10415]
* 138202797: dynein cytoplasmic 1 intermediate chain [K10415]
* 138214275: dynein cytoplasmic 1 intermediate chain [K10415]
* dync2li1 (138195198): dynein cytoplasmic 2 light intermediate chain [K10417]
* dynll2b (138196397): dynein light chain LC8-type [K10418]
* dynll2a (138205376): dynein light chain LC8-type [K10418]
* dynll1 (138215937): dynein light chain LC8-type [K10418]
* 138205826: dynein light chain roadblock-type [K10419]
* dynlrb1 (138210519): dynein light chain roadblock-type [K10419]
* dynlt3 (138201003): dynein light chain Tctex-type 1/3 [K10420]
* dynlt1b (138203380): dynein light chain Tctex-type 1/3 [K10420]
* 138206993: dynein light chain Tctex-type 1/3 [K10420]
* dctn2 (138196657): dynactin 2 [K10424]
* dctn3 (138213686): dynactin 3 [K10425]
* dctn4 (138211138): dynactin 4 [K10426]
* dctn5 (138198331): dynactin 5 [K10427]
* 138195743: dynactin subunit 6-like isoform X1 [K10428]
* 138209259: dynactin subunit 6-like [K10428]
* dnai2b (138209858): dynein axonemal intermediate chain 2 [K11143]
* 138205528: centromere-associated protein E-like isoform X1 [K11498]
* 138210210: troponin C, skeletal muscle [K12042]
* tnnc2.2 (138210211): troponin C, skeletal muscle [K12042]
* 138206652: troponin I, fast skeletal muscle-like [K12043]
* 138206656: troponin I, fast skeletal muscle-like [K12043]
* tnnt2c (138192436): troponin T, cardiac muscle [K12045]
* tnnt2a (138193363): troponin T, cardiac muscle [K12045]
* 138197761: troponin T, cardiac muscle [K12045]
* tnnt2d (138205936): troponin T, cardiac muscle [K12045]
* acta2 (138204552): actin, aortic smooth muscle [K12313]
* 138199811: actin, alpha cardiac muscle [K12314]
* 138200076: actin, alpha cardiac muscle [K12314]
* actc1a (138205588): actin, alpha cardiac muscle [K12314]
* acta1a (138209095): actin, alpha cardiac muscle [K12314]
* acta1b (138213122): actin, alpha cardiac muscle [K12314]
* myo10l1 (138200103): myosin X [K12559]
* myo10l3 (138201300): myosin X [K12559]
* myo10 (138210722): myosin X [K12559]
* myl13 (138203060): myosin light chain 3 [K12749]
* 138211532: myosin light chain 4 [K12750]
* 138192673: myosin light chain 6 [K12751]
* myl6 (138201442): myosin light chain 6 [K12751]
* 138204537: myosin regulatory light chain 5 [K12753]
* myl7 (138191444): myosin regulatory light chain 7 [K12754]
* myl9b (138203288): myosin regulatory light chain 9 [K12755]
* myl12.2 (138203116): myosin regulatory light chain 12 [K12757]
* myl12.1 (138204375): myosin regulatory light chain 12 [K12757]
* 138201983: fast skeletal myosin light chain 2 [K12758]
* mylpfa (138207946): fast skeletal myosin light chain 2 [K12758]
* stard9 (138200190): StAR-related lipid transfer protein 9 [K16491]
* hook3 (138206387): protein HOOK3 [K16536]
* actr1b (138208829): centractin [K16575]
* actr10 (138203564): actin-related protein 10 [K16576]
* bicdl2 (138196414): BICD family-like cargo adapter 2 isoform X1 [K16756]
* kif23 (138206634): kinesin family member 23 [K17387]
* 138213410: kinesin family member 23 [K17387]
* myo16 (138200984): myosin XVI [K17481]
* kif13a (138194310): kinesin family member 13 [K17914]
* 138203678: kinesin family member 13 [K17914]
* kif13ba (138213323): kinesin family member 13 [K17914]
* kif14 (138200321): kinesin family member 14 [K17915]
* kif16bb (138195059): kinesin family member 16B [K17916]
* kif16ba (138208773): kinesin family member 16B [K17916]
* kif25 (138203406): kinesin family member 25 [K18627]
* kif7 (138213286): kinesin family member 7 [K18806]
* kif3b (138210152): kinesin family member 3B [K20196]
* 138200211: kinesin-like protein KIF3B [K20197]
* kif17 (138199965): kinesin family member 17 [K20198]
* myo7ba (138199007): unconventional myosin-VIIa [K21868]
* 138202561: kinesin family member 21 [K24185]
* kif21b (138202945): kinesin family member 21 [K24185]
* kif21a (138206511): kinesin family member 21 [K24185]
* 138191875: kinesin family member 27 [K24186]
* dnai3 (138200311): dynein axonemal intermediate chain 3 [K24722]
* 138207345: dynein light chain Tctex-type 5 [K25421]
* 138196655: myosin XIX [K25838]
* kif19 (138204748): kinesin family member 19 [K26157]

The pathway described above: Motor proteins - Embiotoca jacksoni (black perch)
KEGG pathway eja04814
Class: Cellular Processes > Cell motility
